Glycolysis in Sinomonas atrocyanea KCTC 3377

Genome GCF_001577305.1 (Actinomycetota); 11 of 18 orthologous groups present.

- Pgi, Glucose-6-phosphate isomerase (COG0166; EC 5.3.1.9): SA2016_RS09760 (WP_066497645.1, 536 aa)
  alpha-D-glucose 6-phosphate = beta-D-fructose 6-phosphate
- PfkA, 6-phosphofructokinase, ATP- or PPi-dependent (COG0205; EC 2.7.1.11;EC 2.7.1.90): SA2016_RS15155 (WP_066499635.1, 341 aa), SA2016_RS19055 (WP_066501270.1, 341 aa)
  beta-D-fructose 6-phosphate + ATP = beta-D-fructose 1,6-bisphosphate + ADP + H(+); beta-D-fructose 6-phosphate + diphosphate = beta-D-fructose 1,6-bisphosphate + phosphate + H(+)
- RbsK, 6-phosphofructokinase, ribokinase family (COG0524; EC 2.7.1.11): SA2016_RS01175 (WP_066494478.1, 312 aa), SA2016_RS02020 (WP_066494731.1, 318 aa), SA2016_RS02220 (WP_218918323.1, 316 aa), SA2016_RS04360 (WP_066501995.1, 363 aa), SA2016_RS05625 (WP_066496382.1, 329 aa), SA2016_RS06520 (WP_066496766.1, 320 aa), SA2016_RS14205 (WP_066499221.1, 307 aa), SA2016_RS17795 (WP_066500710.1, 342 aa), SA2016_RS18240 (WP_229710805.1, 324 aa), SA2016_RS18720 (WP_066501127.1, 310 aa)
  beta-D-fructose 6-phosphate + ATP = beta-D-fructose 1,6-bisphosphate + ADP + H(+)
- Fba, Fructose bisphosphate aldolase, class II (COG0191; EC 4.1.2.13): SA2016_RS00705 (WP_066494299.1, 288 aa), SA2016_RS02230 (WP_066494793.1, 340 aa)
  beta-D-fructose 1,6-bisphosphate = D-glyceraldehyde 3-phosphate + dihydroxyacetone phosphate
- FbaB, Fructose bisphosphate aldolase, class IA (COG1830; EC 4.1.2.13): SA2016_RS05630 (WP_229711009.1, 322 aa)
  beta-D-fructose 1,6-bisphosphate = D-glyceraldehyde 3-phosphate + dihydroxyacetone phosphate
- TpiA, Triosephosphate isomerase (COG0149; EC 5.3.1.1): SA2016_RS09735 (WP_066497638.1, 270 aa), SA2016_RS16900 (WP_066500338.1, 272 aa)
  D-glyceraldehyde 3-phosphate = dihydroxyacetone phosphate
- GapA, Glyceraldehyde-3-phosphate dehydrogenase (COG0057; EC 1.2.1.12): SA2016_RS09725 (WP_066497635.1, 335 aa), SA2016_RS11715 (WP_066498222.1, 493 aa), SA2016_RS19010 (WP_084249656.1, 496 aa)
  D-glyceraldehyde 3-phosphate + phosphate + NAD(+) = (2R)-3-phospho-glyceroyl phosphate + NADH + H(+)
- Pgk, 3-phosphoglycerate kinase (COG0126; EC 2.7.2.3): SA2016_RS09730 (WP_066497636.1, 414 aa)
  (2R)-3-phosphoglycerate + ATP = (2R)-3-phospho-glyceroyl phosphate + ADP
- GpmA, Phosphoglycerate mutase, BPG-dependent (COG0588; EC 5.4.2.11): SA2016_RS03835 (WP_066495467.1, 248 aa)
  (2R)-2-phosphoglycerate = (2R)-3-phosphoglycerate
- Eno, Enolase (COG0148; EC 4.2.1.11): SA2016_RS06855 (WP_066496870.1, 426 aa)
  (2R)-2-phosphoglycerate = phosphoenolpyruvate + H2O
- PykF, Pyruvate kinase (COG0469; EC 2.7.1.40): SA2016_RS09565 (WP_066497599.1, 502 aa)
  pyruvate + ATP = phosphoenolpyruvate + ADP + H(+)
Not found in this genome: Glk (COG0837), Hxk (COG5026), OxdD (COG2140), Pfk2 (COG4809), Fba1 (COG3588), GpmI (COG0696), ApgM (COG3635)
